# NFATC3
Organism: Homo sapiens
Modification: phosphorylation
Evidence: text mining, prediction, high-throughput screens or automatic expansion of pathway diagrams; not curated as such by hand; the effect may be indirect
Protein name: Nuclear factor of activated T-cells, cytoplasmic 3

Proteins and sites reported downstream:
STIM1: Ser575 [REACH; PMID 22298426]